Organism: Phyllobacterium myrsinacearum. Proteins placed by automatic annotation (unreviewed entries).

Member: glycerol-3-phosphate dehydrogenase [NAD(P)(+)] (EC 1.1.1.94); glycerol-3-phosphate dehydrogenase (NAD(+)) (EC 1.1.1.8). Genes: gpsA (C5750_12655, A0A2S9JJI4), gpsA (FHW16_001671, A0A839EGV5)
  sn-glycerol 3-phosphate + NAD(+) = dihydroxyacetone phosphate + NADH + H(+) [RHEA:11092]
  sn-glycerol 3-phosphate + NADP(+) = dihydroxyacetone phosphate + NADPH + H(+) [RHEA:11096]

Pathway: glycerophospholipid metabolism (membrane lipid metabolism) in Phyllobacterium myrsinacearum.
